L-lysine degradation via saccharopine pathway in Elizabethkingia meningoseptica

Class: Amino-acid degradation. Proteins placed by automatic annotation (unreviewed entries).

Sub-pathway: glutaryl-CoA from L-lysine
Step 6 of 6: dihydrolipoyllysine-residue succinyltransferase (EC 2.3.1.61). Genes: BMF97_06835 (A0A1V3U1H9)
  N(6)-[(R)-dihydrolipoyl]-L-lysyl-[protein] + succinyl-CoA = N(6)-[(R)-S(8)-succinyldihydrolipoyl]-L-lysyl-[protein] + CoA [RHEA:15213]
